# Nitrogen metabolism - Pyrobaculum arsenaticum
KEGG pathway pas00910
Organism: Pyrobaculum arsenaticum (Prokaryotes > Archaea > Thermoproteota > Pyrobaculum)
Derived from the reference map by orthology, which does not show that the pathway is active here.
Class: Metabolism > Energy metabolism

Reactions
* Nitric oxide => Nitrous oxide. 2 Nitric oxide + 2 Ferrocytochrome c + 2 H+ <=> Nitrous oxide + 2 Ferricytochrome c + H2O (R00294, EC 1.7.2.5). Catalysed by nitric oxide reductase subunit B: Pars_0502.
* Nitrate <=> Nitrite. Nitrite + Acceptor + H2O <=> Nitrate + Reduced acceptor (R00798, EC 1.7.99.-). Catalysed by nitrate reductase / nitrite oxidoreductase, alpha subunit: Pars_0499; nitrate reductase / nitrite oxidoreductase, beta subunit: Pars_0498.
* Nitrate => Nitrite. Nitrate + Hydroquinone <=> Nitrite + Quinone + H2O (R09497, EC 1.7.5.1). Catalysed by nitrate reductase / nitrite oxidoreductase, alpha subunit: Pars_0499; nitrate reductase / nitrite oxidoreductase, beta subunit: Pars_0498.
* Carbamoyl phosphate => Carbamate. ATP + Carbamate <=> ADP + Carbamoyl phosphate (R01395, EC 2.7.2.2). Catalysed by carbamate kinase: Pars_0659.
* Ammonia => L-Glutamine. ATP + L-Glutamate + Ammonia <=> ADP + Orthophosphate + L-Glutamine (R00253, EC 6.3.1.2). Catalysed by glutamine synthetase: Pars_1098.
* L-Glutamate <=> Ammonia. L-Glutamate + NAD+ + H2O <=> 2-Oxoglutarate + Ammonia + NADH + H+ (R00243, EC 1.4.1.2). Catalysed by glutamate dehydrogenase: Pars_1871.
* L-Glutamate <=> Ammonia. L-Glutamate + NADP+ + H2O <=> 2-Oxoglutarate + Ammonia + NADPH + H+ (R00248, EC 1.4.1.13). Catalysed by glutamate synthase (NADPH) small chain: Pars_1365.
* L-Glutamine => L-Glutamate. 2 L-Glutamate + NADP+ <=> L-Glutamine + 2-Oxoglutarate + NADPH + H+ (R00114, EC 1.4.1.13). Catalysed by glutamate synthase (NADPH) small chain: Pars_1365.
* CO2 => HCO3-. HCO3- + H+ <=> CO2 + H2O (R10092, EC 4.2.1.1). Catalysed by carbonic anhydrase: Pars_0248.
